Protoheme biosynthesis in Candidatus Arsenophonus lipoptenae

Class: Porphyrin-containing compound metabolism. Proteins placed by automatic annotation (unreviewed entries).

Sub-pathway: protoheme from protoporphyrin-IX
Step 1 of 1: protoporphyrin ferrochelatase (EC 4.98.1.1); coproporphyrin ferrochelatase (EC 4.99.1.9). Genes: hemH (AUT07_00369, A0A0X9VEA8)
  heme b + 2 H(+) = protoporphyrin IX + Fe(2+) [RHEA:22584]
  Fe-coproporphyrin III + 2 H(+) = coproporphyrin III + Fe(2+) [RHEA:49572]
